A KEGG organism pathway
Organism: Osmia bicornis bicornis (red mason bee) (Eukaryotes > Animals > Insects > Hymenoptera)
Projected from a reference pathway through KEGG orthologs, so not all of it need apply to this organism.

Reactions
* 1D-myo-Inositol 3-phosphate => myo-Inositol. 1D-myo-Inositol 3-phosphate + H2O <=> myo-Inositol + Orthophosphate (R01187, EC 3.1.3.25). Catalysed by myo-inositol-1(or 4)-monophosphatase: 114876402, 114876403, 114876404, 114876405, 114878070.
* myo-Inositol + CDP-diacylglycerol => 1-Phosphatidyl-D-myo-inositol. CDP-diacylglycerol + myo-Inositol <=> CMP + 1-Phosphatidyl-D-myo-inositol (R01802, EC 2.7.8.11). Catalysed by CDP-diacylglycerol--inositol 3-phosphatidyltransferase: Pis (114880604).
* 1-Phosphatidyl-D-myo-inositol => 1,2-Diacyl-sn-glycerol + Inositol 1-phosphate. 1-Phosphatidyl-D-myo-inositol + H2O <=> Inositol 1-phosphate + 1,2-Diacyl-sn-glycerol (R03332, EC 3.1.4.11). Catalysed by phosphatidylinositol phospholipase C, gamma-1: sl (114871263); phosphatidylinositol phospholipase C, beta: 114871818, 114873220, Plc21C (114877776); phosphatidylinositol phospholipase C, epsilon: 114874280.
* Inositol 1-phosphate => myo-Inositol. Inositol 1-phosphate + H2O <=> myo-Inositol + Orthophosphate (R01185, EC 3.1.3.25). Catalysed by myo-inositol-1(or 4)-monophosphatase: 114876402, 114876403, 114876404, 114876405, 114878070.
* 1,2-Diacyl-sn-glycerol => Phosphatidate. ATP + 1,2-Diacyl-sn-glycerol <=> ADP + Phosphatidate (R02240, EC 2.7.1.107). Catalysed by diacylglycerol kinase (ATP): Dgk (114871772), 114874614, Dgkepsilon (114875575), rdgA (114879956), 114880195.
* Phosphatidate => CDP-diacylglycerol. CTP + Phosphatidate <=> Diphosphate + CDP-diacylglycerol (R01799, EC 2.7.7.41). Catalysed by phosphatidate cytidylyltransferase: Cds (114880522).
* 1-Phosphatidyl-D-myo-inositol => 1-Phosphatidyl-1D-myo-inositol 4-phosphate. ATP + 1-Phosphatidyl-D-myo-inositol <=> ADP + 1-Phosphatidyl-1D-myo-inositol 4-phosphate (R03361, EC 2.7.1.67). Catalysed by phosphatidylinositol 4-kinase A: Pi4KIIIalpha (114881146); phosphatidylinositol 4-kinase type 2: Pi4KIIalpha (114873076); phosphatidylinositol 4-kinase B: 114882982, fwd (114882984).
* 1-Phosphatidyl-1D-myo-inositol 4-phosphate => 1-Phosphatidyl-D-myo-inositol 4,5-bisphosphate. ATP + 1-Phosphatidyl-1D-myo-inositol 4-phosphate <=> ADP + 1-Phosphatidyl-D-myo-inositol 4,5-bisphosphate (R03469, EC 2.7.1.68). Catalysed by 1-phosphatidylinositol-4-phosphate 5-kinase: PIP5K59B (114878788).
* 1-Phosphatidyl-D-myo-inositol 4,5-bisphosphate => D-myo-Inositol 1,4,5-trisphosphate + 1,2-Diacyl-sn-glycerol. 1-Phosphatidyl-D-myo-inositol 4,5-bisphosphate + H2O <=> D-myo-Inositol 1,4,5-trisphosphate + 1,2-Diacyl-sn-glycerol (R03435, EC 3.1.4.11). Catalysed by phosphatidylinositol phospholipase C, gamma-1: sl; phosphatidylinositol phospholipase C, beta: 114871818, 114873220, Plc21C; phosphatidylinositol phospholipase C, epsilon: 114874280.
* D-myo-Inositol 1,4,5-trisphosphate => 1D-myo-Inositol 1,4-bisphosphate. D-myo-Inositol 1,4,5-trisphosphate + H2O <=> 1D-myo-Inositol 1,4-bisphosphate + Orthophosphate (R03394, EC 3.1.3.56). Catalysed by inositol polyphosphate 5-phosphatase INPP5A: 5PtaseI (114875121).
* 1D-myo-Inositol 1,4-bisphosphate => myo-Inositol 4-phosphate. 1D-myo-Inositol 1,3,4-trisphosphate + H2O <=> D-myo-Inositol 3,4-bisphosphate + Orthophosphate (R03427, EC 3.1.3.57). Catalysed by inositol polyphosphate 1-phosphatase: Ipp (114873942).
* myo-Inositol 4-phosphate => myo-Inositol. myo-Inositol 4-phosphate + H2O <=> myo-Inositol + Orthophosphate (R01186, EC 3.1.3.25). Catalysed by myo-inositol-1(or 4)-monophosphatase: 114876402, 114876403, 114876404, 114876405, 114878070.
* D-myo-Inositol 1,4,5-trisphosphate => 1D-myo-Inositol 1,3,4,5-tetrakisphosphate. ATP + D-myo-Inositol 1,4,5-trisphosphate <=> ADP + 1D-myo-Inositol 1,3,4,5-tetrakisphosphate (R03433, EC 2.7.1.127). Catalysed by 1D-myo-inositol-triphosphate 3-kinase: IP3K1 (114871346), IP3K2 (114873323).
* 1D-myo-Inositol 1,3,4,5-tetrakisphosphate => 1D-myo-Inositol 1,3,4-trisphosphate. 1D-myo-Inositol 1,3,4,5-tetrakisphosphate + H2O <=> 1D-myo-Inositol 1,3,4-trisphosphate + Orthophosphate (R03430, EC 3.1.3.56). Catalysed by inositol polyphosphate 5-phosphatase INPP5A: 5PtaseI.
* 1D-myo-Inositol 1,3,4-trisphosphate => D-myo-Inositol 3,4-bisphosphate. 1D-myo-Inositol 1,4-bisphosphate + H2O <=> myo-Inositol 4-phosphate + Orthophosphate (R03393, EC 3.1.3.57). Catalysed by inositol polyphosphate 1-phosphatase: Ipp.
* 1D-myo-Inositol 1,3,4-trisphosphate => 1D-myo-Inositol 1,3,4,6-tetrakisphosphate. ATP + 1D-myo-Inositol 1,3,4-trisphosphate <=> ADP + 1D-myo-Inositol 1,3,4,6-tetrakisphosphate (R03429, EC 2.7.1.159). Catalysed by inositol-1,3,4-trisphosphate 5/6-kinase / inositol-tetrakisphosphate 1-kinase: 114880042.
* 1D-myo-Inositol 1,3,4,6-tetrakisphosphate => 1D-myo-Inositol 1,3,4,5,6-pentakisphosphate. ATP + 1D-myo-Inositol 1,3,4,6-tetrakisphosphate <=> ADP + 1D-myo-Inositol 1,3,4,5,6-pentakisphosphate (R03478, EC 2.7.1.140). Catalysed by inositol-polyphosphate multikinase: Ipk2 (114875638).
* 1D-myo-Inositol 1,3,4,5,6-pentakisphosphate => Phytic acid. Phytic acid + ADP <=> 1D-myo-Inositol 1,3,4,5,6-pentakisphosphate + ATP (R05202, EC 2.7.1.158). Catalysed by inositol-pentakisphosphate 2-kinase: Ipk1 (114875021).
* Phytic acid => 1-Diphosinositol pentakisphosphate. ATP + Phytic acid <=> ADP + 1-Diphosinositol pentakisphosphate (R05799, EC 2.7.4.24). Catalysed by inositol-hexakisphosphate/diphosphoinositol-pentakisphosphate 1-kinase: l(1)G0196 (114873417).
* 1-Diphosinositol pentakisphosphate => 1D-myo-Inositol 1,5-bis(diphosphate) 2,3,4,6-tetrakisphosphate. ATP + 1-Diphosinositol pentakisphosphate <=> ADP + 1D-myo-Inositol 1,5-bis(diphosphate) 2,3,4,6-tetrakisphosphate (R10548, EC 2.7.4.21). Catalysed by inositol-hexakisphosphate 5-kinase: Ip6k (114880744).
* Phytic acid => 5-PP-InsP5. ATP + Phytic acid <=> ADP + 5-PP-InsP5 (R09087, EC 2.7.4.21). Catalysed by inositol-hexakisphosphate 5-kinase: Ip6k.
* 5-PP-InsP5 => 1D-myo-Inositol 1,5-bis(diphosphate) 2,3,4,6-tetrakisphosphate. ATP + 5-PP-InsP5 <=> ADP + 1D-myo-Inositol 1,5-bis(diphosphate) 2,3,4,6-tetrakisphosphate (R08964, EC 2.7.4.24). Catalysed by inositol-hexakisphosphate/diphosphoinositol-pentakisphosphate 1-kinase: l(1)G0196.
* 1D-myo-Inositol 1,3,4-trisphosphate => D-myo-Inositol 1,3-bisphosphate. 1D-myo-Inositol 1,3,4-trisphosphate + H2O <=> D-myo-Inositol 1,3-bisphosphate + Orthophosphate (R10950, EC 3.1.3.66). Catalysed by inositol polyphosphate-4-phosphatase: 114882680.
* 1D-myo-Inositol 1,3,4,5-tetrakisphosphate => 1D-myo-Inositol 1,3,4,5,6-pentakisphosphate. ATP + 1D-myo-Inositol 1,3,4,5-tetrakisphosphate <=> ADP + 1D-myo-Inositol 1,3,4,5,6-pentakisphosphate (R10953, EC 2.7.1.151). Catalysed by inositol-polyphosphate multikinase: Ipk2.
* D-myo-Inositol 1,4,5-trisphosphate => 1D-myo-Inositol 1,4,5,6-tetrakisphosphate. ATP + D-myo-Inositol 1,4,5-trisphosphate <=> ADP + 1D-myo-Inositol 1,4,5,6-tetrakisphosphate (R05800, EC 2.7.1.151). Catalysed by inositol-polyphosphate multikinase: Ipk2.
* 1D-myo-Inositol 1,4,5,6-tetrakisphosphate => 1D-myo-Inositol 1,3,4,5,6-pentakisphosphate. ATP + 1D-myo-Inositol 1,4,5,6-tetrakisphosphate <=> ADP + 1D-myo-Inositol 1,3,4,5,6-pentakisphosphate (R05801, EC 2.7.1.151). Catalysed by inositol-polyphosphate multikinase: Ipk2.
* 1-Phosphatidyl-D-myo-inositol 4,5-bisphosphate => 1-Phosphatidyl-1D-myo-inositol 4-phosphate. 1-Phosphatidyl-D-myo-inositol 4,5-bisphosphate + H2O <=> 1-Phosphatidyl-1D-myo-inositol 4-phosphate + Orthophosphate (R04404, EC 3.1.3.36). Catalysed by inositol polyphosphate 5-phosphatase INPP5B/F: 114883003, Ocrl (114883005); inositol polyphosphate 5-phosphatase INPP5E: INPP5E (114881124); synaptojanin: Synj (114879784).
* 1-Phosphatidyl-1D-myo-inositol 4-phosphate => 1-Phosphatidyl-1D-myo-inositol 3,4-bisphosphate. ATP + 1-Phosphatidyl-1D-myo-inositol 4-phosphate <=> ADP + 1-Phosphatidyl-1D-myo-inositol 3,4-bisphosphate (R05795, EC 2.7.1.154). Catalysed by phosphatidylinositol-4-phosphate 3-kinase: Pi3K68D (114872695); phosphoinositide-3-kinase regulatory subunit alpha/beta/delta: Pi3K21B (114871807).
* 1-Phosphatidyl-1D-myo-inositol 3,4-bisphosphate => 1-Phosphatidyl-1D-myo-inositol 3-phosphate. D-myo-Inositol 3,4-bisphosphate + H2O <=> 1D-myo-Inositol 3-phosphate + Orthophosphate (R04372, EC 3.1.3.66). Catalysed by inositol polyphosphate-4-phosphatase: 114882680.
* 1-Phosphatidyl-1D-myo-inositol 3-phosphate => 1-Phosphatidyl-D-myo-inositol. 1-Phosphatidyl-1D-myo-inositol 3-phosphate + H2O <=> 1-Phosphatidyl-D-myo-inositol + Orthophosphate (R03363, EC 3.1.3.67). Catalysed by phosphatidylinositol-3,4,5-trisphosphate 3-phosphatase and dual-specificity protein phosphatase PTEN: Pten (114877623).
* 1-Phosphatidyl-D-myo-inositol => 1-Phosphatidyl-1D-myo-inositol 3-phosphate. ATP + 1-Phosphatidyl-D-myo-inositol <=> ADP + 1-Phosphatidyl-1D-myo-inositol 3-phosphate (R03362, EC 2.7.1.137, 2.7.1.154). Catalysed by phosphatidylinositol 3-kinase: Pi3K59F (114876488), 114876502; phosphatidylinositol-4-phosphate 3-kinase: Pi3K68D; phosphoinositide-3-kinase regulatory subunit alpha/beta/delta: Pi3K21B.
* 1-Phosphatidyl-1D-myo-inositol 3-phosphate => 1-Phosphatidyl-1D-myo-inositol 3,5-bisphosphate. ATP + 1-Phosphatidyl-1D-myo-inositol 3-phosphate <=> ADP + 1-Phosphatidyl-1D-myo-inositol 3,5-bisphosphate (R05802, EC 2.7.1.150). Catalysed by 1-phosphatidylinositol-3-phosphate 5-kinase: fab1 (114874533).
* 1-Phosphatidyl-1D-myo-inositol 3,5-bisphosphate => 1-Phosphatidyl-1D-myo-inositol 5-phosphate. 1-Phosphatidyl-1D-myo-inositol 3,5-bisphosphate + H2O <=> 1-Phosphatidyl-1D-myo-inositol 5-phosphate + Orthophosphate (R10928, EC 3.1.3.95). Catalysed by myotubularin-related protein 1/2: mtm (114877561); myotubularin-related protein 3/4: 114880757; myotubularin-related protein 6/7/8: Mtmr6 (114880049); myotubularin-related protein 14: EDTP (114877684).
* 1-Phosphatidyl-1D-myo-inositol 5-phosphate => 1-Phosphatidyl-D-myo-inositol 4,5-bisphosphate. ATP + 1-Phosphatidyl-1D-myo-inositol 5-phosphate <=> ADP + 1-Phosphatidyl-D-myo-inositol 4,5-bisphosphate (R05803, EC 2.7.1.149). Catalysed by 1-phosphatidylinositol-5-phosphate 4-kinase: PIP4K (114874213).
* 1-Phosphatidyl-D-myo-inositol 4,5-bisphosphate => Phosphatidylinositol-3,4,5-trisphosphate. ATP + 1-Phosphatidyl-D-myo-inositol 4,5-bisphosphate <=> ADP + Phosphatidylinositol-3,4,5-trisphosphate (R04545, EC 2.7.1.153). Catalysed by phosphatidylinositol-4,5-bisphosphate 3-kinase catalytic subunit alpha/beta/delta: Pi3K92E (114875937); phosphoinositide-3-kinase regulatory subunit alpha/beta/delta: Pi3K21B.
* Phosphatidylinositol-3,4,5-trisphosphate => 1-Phosphatidyl-D-myo-inositol 4,5-bisphosphate. Phosphatidylinositol-3,4,5-trisphosphate + H2O <=> 1-Phosphatidyl-D-myo-inositol 4,5-bisphosphate + Orthophosphate (R04513, EC 3.1.3.67). Catalysed by phosphatidylinositol-3,4,5-trisphosphate 3-phosphatase and dual-specificity protein phosphatase PTEN: Pten.
* 1-Phosphatidyl-D-myo-inositol 4,5-bisphosphate => 1-Phosphatidyl-1D-myo-inositol 5-phosphate. 1-Phosphatidyl-D-myo-inositol 4,5-bisphosphate + H2O <=> 1-Phosphatidyl-1D-myo-inositol 5-phosphate + Orthophosphate (R08981, EC 3.1.3.78). Catalysed by phosphatidylinositol-4,5-bisphosphate 4-phosphatase: 114874660.
* Phosphatidylinositol-3,4,5-trisphosphate => 1-Phosphatidyl-1D-myo-inositol 3,4-bisphosphate. Phosphatidylinositol-3,4,5-trisphosphate + H2O <=> 1-Phosphatidyl-1D-myo-inositol 3,4-bisphosphate + Orthophosphate (R09827, EC 3.1.3.36). Catalysed by inositol polyphosphate 5-phosphatase INPP5B/F: 114883003, Ocrl; inositol polyphosphate 5-phosphatase INPP5E: INPP5E; synaptojanin: Synj.
* 1-Phosphatidyl-1D-myo-inositol 4-phosphate => 1,2-Diacyl-sn-glycerol + 1D-myo-Inositol 1,4-bisphosphate. 1-Phosphatidyl-1D-myo-inositol 4-phosphate + H2O <=> 1D-myo-Inositol 1,4-bisphosphate + 1,2-Diacyl-sn-glycerol (R10952, EC 3.1.4.11). Catalysed by phosphatidylinositol phospholipase C, gamma-1: sl; phosphatidylinositol phospholipase C, beta: 114871818, 114873220, Plc21C; phosphatidylinositol phospholipase C, epsilon: 114874280.
* 1-Phosphatidyl-1D-myo-inositol 4-phosphate => 1-Phosphatidyl-D-myo-inositol. 1-Phosphatidyl-1D-myo-inositol 4-phosphate + H2O <=> 1-Phosphatidyl-D-myo-inositol + Orthophosphate (R11680, EC 3.1.3.-). Catalysed by phosphatidylinositol 4-phosphatase: Sac1 (114872628); phosphatidylinositol 4-phosphatase: sp3 (114872092).
* 1-Phosphatidyl-D-myo-inositol => 1-Phosphatidyl-1D-myo-inositol 5-phosphate. ATP + 1-Phosphatidyl-D-myo-inositol <=> ADP + 1-Phosphatidyl-1D-myo-inositol 5-phosphate (R10951, EC 2.7.1.150). Catalysed by 1-phosphatidylinositol-3-phosphate 5-kinase: fab1.

Other genes on the map
* 114871187: putative inositol monophosphatase 3 [K15759; EC 3.1.3.7]
* Itpr (114870929): inositol 1,4,5-trisphosphate receptor isoform X1 [K04958]
* Pkc53E (114875976): protein kinase C, brain isozyme isoform X1 [K02677; EC 2.7.11.13]

Name of this pathway: Phosphatidylinositol signaling system - Osmia bicornis bicornis (red mason bee)
KEGG pathway obb04070
Class: Environmental Information Processing > Signal transduction
